Type IVB secretion/DNA transfer system in Tunicatimonas pelagia NBRC 107804

Genome GCF_030506325.1 (Bacteroidota); 1 of 7 orthologous groups present.

- DotG, Type IVB secretion/DNA transfer system protein DotG/IcmE, contains pentapeptide repeats (COG1357): P0M28_RS05780 (WP_302208684.1, 279 aa), P0M28_RS11300 (WP_302210008.1, 467 aa)
Not found in this genome: DotC (COG6034), DotD (COG6035), DotE (COG6036), DotF (COG6037), DotH (COG6038), DotN (COG6039)
